Glycerophospholipid metabolism in Micrococcus luteus NCTC 2665

Class: Membrane lipid metabolism. Proteins placed by automatic annotation (unreviewed entries).

Member: glycerol-3-phosphate dehydrogenase [NAD(P)(+)] (EC 1.1.1.94); glycerol-3-phosphate dehydrogenase (NAD(+)) (EC 1.1.1.8). Genes: gpsA (Mlut_08780, C5CAD2)
  sn-glycerol 3-phosphate + NAD(+) = dihydroxyacetone phosphate + NADH + H(+) [RHEA:11092]
  sn-glycerol 3-phosphate + NADP(+) = dihydroxyacetone phosphate + NADPH + H(+) [RHEA:11096]
